Sulfur metabolism - Chthonomonas calidirosea
KEGG pathway ccz00920
Organism: Chthonomonas calidirosea (Prokaryotes > Bacteria > Armatimonadota > Chthonomonas)
Projected from a reference pathway through KEGG orthologs, so not all of it need apply to this organism.
Class: Metabolism > Energy metabolism

[Cysteine biosynthesis, serine => cysteine (module M00021, complete in this genome)]
1. L-Serine => O-Acetyl-L-serine. L-Serine + Acetyl-CoA <=> O-Acetyl-L-serine + CoA (R00586, EC 2.3.1.30). Catalysed by serine O-acetyltransferase: CCALI_00768.
2. O-Acetyl-L-serine + Hydrogen sulfide => L-Cysteine. O-Acetyl-L-serine + Hydrogen sulfide <=> L-Cysteine + Acetate (R00897, EC 2.5.1.47). Catalysed by cysteine synthase: CCALI_00171.

[Assimilatory sulfate reduction, sulfate => H2S (module M00176, partly present)]
1. Sulfate <=> Adenylyl sulfate. ATP + Sulfate <=> Diphosphate + Adenylyl sulfate (R00529, EC 2.7.7.4). Catalysed by sulfate adenylyltransferase: CCALI_02683.
2. Adenylyl sulfate => 3'-Phosphoadenylyl sulfate. ATP + Adenylyl sulfate <=> ADP + 3'-Phosphoadenylyl sulfate (R00509, EC 2.7.1.25). Catalysed by adenylylsulfate kinase: CCALI_02681.
3. 3'-Phosphoadenylyl sulfate => Sulfite. Thioredoxin + 3'-Phosphoadenylyl sulfate <=> Thioredoxin disulfide + Sulfite + Adenosine 3',5'-bisphosphate (R02021, EC 1.8.4.8). Catalysed by phosphoadenosine phosphosulfate reductase: CCALI_01162.
4. Sulfite <=> Hydrogen sulfide. Reaction R00858 or R00859. No gene is listed for this step.

[Further reactions]
- 3'-Phosphoadenylyl sulfate => Adenylyl sulfate. 3'-Phosphoadenylyl sulfate + H2O <=> Adenylyl sulfate + Orthophosphate (R00508, EC 3.1.3.7). Catalysed by bifunctional oligoribonuclease and PAP phosphatase NrnA: CCALI_01345.
- Methanethiol => Hydrogen sulfide. Methanethiol + Oxygen + H2O <=> Hydrogen sulfide + Formaldehyde + Hydrogen peroxide (R01851, EC 1.8.3.4). Catalysed by methanethiol oxidase: CCALI_01732.
- Thiosulfate => Sulfite. Thiosulfate + Cyanide ion <=> Sulfite + Thiocyanate (R01931, EC 2.8.1.1). Catalysed by thiosulfate/3-mercaptopyruvate sulfurtransferase: CCALI_02773.

[Modules complete in this genome]
- Cysteine biosynthesis, serine => cysteine (M00021)
